Transport, Outer Membrane in Pseudoalteromonas byunsanensis JCM 12483
Subsystem of EMBL GEMs Pseudoalteromonas byunsanensis JCM 12483, a genome-scale metabolic model of Pseudoalteromonas byunsanensis JCM 12483. It holds 34 reactions and 11 genes.
The model file names no subsystems; reactions are grouped by the subsystem or pathway that their identifiers have in BiGG, VMH, KEGG or MetaCyc, so a group may be only a fragment of its pathway.

reaction | equation | compartment | EC | gene rule | PMID
3_4DHBZt2: 3,4DHBZt2 | 3,4-Dihydroxybenzoate [extracellular space] <=> 3,4-Dihydroxybenzoate [periplasm] | several | - | WP_070990934.1 | -
3OXOADPt_ex: 3OXOADPt LPAREN ex RPAREN | 3-Oxoadipate [extracellular space] <=> 3-Oxoadipate [periplasm] | several | - | - | -
4HBZtex: 4-Hydroxybenzoate transport (extracellular) | 4-Hydroxybenzoate [extracellular space] <=> 4-Hydroxybenzoate [periplasm] | several | - | WP_084228171.1 | -
ADNtex: Adenosine transport via diffusion (extracellular to periplasm) | Adenosine [extracellular space] <=> Adenosine [periplasm] | several | - | - | -
ASO4tex: Arsenate transporter (extracellular to periplasm) | Arsenate [extracellular space] <=> Arsenate [periplasm] | several | - | WP_084228171.1 | -
CMtpp: Chloramphenicol transport via TolC system | Chloramphenicol [periplasm] + H+ [periplasm] => H+ [cytosol] + Chloramphenicol [extracellular space] | several | - | WP_070990340.1 and WP_070990341.1 and WP_070991914.1 | -
DCYTtex: Deoxycytidine transport via diffusion (extracellular to periplasm) | Deoxycytidine [extracellular space] <=> Deoxycytidine [periplasm] | several | - | - | -
DDCAtexi: Fatty acid (dodecanoate) transport via facilitated irreversible diffusion (extracellular to periplasm) | Dodecanoate (n-C12:0) [extracellular space] => Dodecanoate (n-C12:0) [periplasm] | several | - | WP_070993414.1 | -
DOXRBCNtpp: Doxorubicin transport via TolC system | Doxorubicin [periplasm] + H+ [periplasm] => H+ [cytosol] + Doxorubicin [extracellular space] | several | - | WP_070990340.1 and WP_070990341.1 and WP_070991914.1 | -
DURItex: Deoxyuridine transport via diffusion (extracellular to periplasm) | Deoxyuridine [extracellular space] <=> Deoxyuridine [periplasm] | several | - | - | -
FEENTERtonex: Fe-enterobactin transport via ton system (extracellular) | Fe-enterobactin [extracellular space] + H+ [periplasm] => H+ [cytosol] + Fe-enterobactin [periplasm] | several | - | WP_070991599.1 and WP_070991600.1 and WP_070991809.1 | -
FEROXBFEtex: Ferrioxamine B fe transport via diffusion extracellular to periplasm | Ferrioxamine-B-fe [extracellular space] <=> Ferrioxamine-B-fe [periplasm] | several | - | - | -
FUSAtpp: Fusidic acid transport via TolC system | Fusidic acid [periplasm] + H+ [periplasm] => H+ [cytosol] + Fusidic acid [extracellular space] | several | - | WP_070990340.1 and WP_070990341.1 and WP_070991914.1 | -
GUAtex: Guanine transport via diffusion (extracellular to periplasm) | Guanine [extracellular space] <=> Guanine [periplasm] | several | - | WP_084228171.1 | -
HCO3tex: Bicarbonate transport via diffusion (extracellular to periplasm) | Bicarbonate [extracellular space] <=> Bicarbonate [periplasm] | several | - | - | -
HDCAtexi: Hexadecanoate transport via facilitated irreversible diffusion (extracellular to periplasm) | Hexadecanoate (n-C16:0) [extracellular space] => Hexadecanoate (n-C16:0) [periplasm] | several | - | WP_070993414.1 | -
HDCEAtexi: Hexadecenoate transport via facilitated irreversible diffusion (extracellular to periplasm) | Hexadecenoate (n-C16:1) [extracellular space] => Hexadecenoate (n-C16:1) [periplasm] | several | - | WP_070993414.1 | -
HPAtex: 4-hydroxyphenylacetate transport via diffusion (extracellular to periplasm) | 4-Hydroxyphenylacetate [extracellular space] <=> 4-Hydroxyphenylacetate [periplasm] | several | - | WP_070991815.1 or WP_070993525.1 | -
IBTtex: Isobutyrate transport via diffusion (extracellular to periplasm) | Isobutyrate [extracellular space] <=> Isobutyrate [periplasm] | several | - | WP_084228171.1 | -
INStex: Inosine transport via diffusion (extracellular to periplasm) | Inosine [extracellular space] <=> Inosine [periplasm] | several | - | - | -
K2L4Atex: KDO(2)-lipid IV A transport via vector (periplasm to extracellular) | KDO(2)-lipid IV(A) [periplasm] => KDO(2)-lipid IV(A) [extracellular space] | several | - | - | -
MINCYCtpp: Minocycline transport via TolC system | H+ [periplasm] + Minocycline [periplasm] => H+ [cytosol] + Minocycline [extracellular space] | several | - | WP_070990340.1 and WP_070990341.1 and WP_070991914.1 | -
OCDCAtexi: Octadecanoate transport via facilitated irreversible diffusion (extracellular to periplasm) | Octadecanoate (n-C18:0) [extracellular space] => Octadecanoate (n-C18:0) [periplasm] | several | - | WP_070993414.1 | -
OCDCEAtexi: Octadecenoate (n-C18:1) transport via facilitated irreversible diffusion (extracellular to periplasm) | Octadecenoate (n-C18:1) [extracellular space] => Octadecenoate (n-C18:1) [periplasm] | several | - | WP_070993414.1 | -
OXFOtex: Oxalate:Formate antiporter (extracellular to periplasm) | Oxalate [extracellular space] <=> Oxalate [periplasm] | several | - | WP_084228171.1 | -
TOLtex: Toluene  outer membrane porin transport | Toluene [extracellular space] <=> Toluene [periplasm] | several | - | WP_084228171.1 | -
TTDCAtexi: Tetradecanoate transport via facilitated irreversible diffusion (extracellular to periplasm) | Tetradecanoate (n-C14:0) [extracellular space] => Tetradecanoate (n-C14:0) [periplasm] | several | - | WP_070993414.1 | -
TTDCEAtexi: Tetradecenoate transport via facilitated irreversible diffusion (extracellular to periplasm) | Tetradecenoate (n-C14:1) [extracellular space] => Tetradecenoate (n-C14:1) [periplasm] | several | - | WP_070993414.1 | -
TTRCYCtpp: Tetracycline transport via TolC system | H+ [periplasm] + Tetracycline [periplasm] => H+ [cytosol] + Tetracycline [extracellular space] | several | - | WP_070990340.1 and WP_070990341.1 and WP_070991914.1 | -
URItex: Uridine transport via diffusion (extracellular to periplasm) | Uridine [extracellular space] <=> Uridine [periplasm] | several | - | - | -
NOVBCNtex: Novobiocin transport via diffusion (extracellular to periplasm) | Novobiocin [extracellular space] <=> Novobiocin [periplasm] | several | - | none (spontaneous) | -
NOVBCNtpp: Novobiocin transport via TolC system | H+ [periplasm] + Novobiocin [periplasm] => H+ [cytosol] + Novobiocin [extracellular space] | several | - | WP_070990340.1 and WP_070990341.1 and WP_070991914.1 | -
RFAMPtex: Rifampin transport via diffusion (extracellular to periplasm) | Rifampin [extracellular space] <=> Rifampin [periplasm] | several | - | none (spontaneous) | -
RFAMPtpp: Rifampin transport via TolC system | H+ [periplasm] + Rifampin [periplasm] => H+ [cytosol] + Rifampin [extracellular space] | several | - | WP_070990340.1 and WP_070990341.1 and WP_070991914.1 | -

Genes: WP_070990934.1, WP_084228171.1, WP_070990340.1, WP_070990341.1, WP_070991914.1, WP_070993414.1, WP_070991599.1, WP_070991600.1, WP_070991809.1, WP_070991815.1, WP_070993525.1